One subsystem of AGORA2 Bacteroides uniformis ERR2230106, a genome-scale metabolic model of Bacteroides uniformis ERR2230106, version 2.01: 5 reactions and 4 genes.

1. Myo-inositol-1-phosphate isomerase, EC 5.5.1.4
   1D-myo-inositol 1-phosphate(2-) ⇌ D-Glucose 6-phosphate  (cytosol)
   Genes: ERR2230106.contigs.RAST.CDS.1775
   MetaNetX MNXR69445

2. Myo-Inositol 1-Phosphatase, EC 3.1.3.25
   Water + 1D-myo-inositol 1-phosphate(2-) → myo-inositol + hydrogenphosphate  (cytosol)
   Genes: ERR2230106.contigs.RAST.CDS.4019
   Rhea 27673; KEGG R01185; MetaNetX MNXR101570

3. inositol 2 dehydrogenase, EC 1.1.1.18
   myo-inositol + Nicotinamide adenine dinucleotide → 2-Inosose + proton + Nicotinamide adenine dinucleotide - reduced  (cytosol)
   Genes: ERR2230106.contigs.RAST.CDS.3749 or ERR2230106.contigs.RAST.CDS.3750
   MetaNetX MNXR3109

4. Myo-Inositol 3-Phosphatase, EC 3.1.3.25
   Water + 1D-myo-inositol 3-phosphate(2-) → myo-inositol + hydrogenphosphate  (cytosol)
   Genes: ERR2230106.contigs.RAST.CDS.4019
   Rhea 30742; KEGG R01187; MetaNetX MNXR101574

5. Myo-Inositol 4-Phosphatase, EC 3.1.3.25
   Water + 1D-myo-inositol 4-phosphate(2-) → myo-inositol + hydrogenphosphate  (cytosol)
   Genes: ERR2230106.contigs.RAST.CDS.4019
   Rhea 30738; KEGG R01186; MetaNetX MNXR101579

Genes: ERR2230106.contigs.RAST.CDS.3749, ERR2230106.contigs.RAST.CDS.3750, ERR2230106.contigs.RAST.CDS.1775, ERR2230106.contigs.RAST.CDS.4019

Subsystem: Inositol phosphate metabolism